Peptidoglycan recycling in Paremcibacter congregatus

Class: Cell wall biogenesis. Proteins placed by automatic annotation (unreviewed entries).

Member: anhydro-N-acetylmuramic acid kinase (EC 2.7.1.170). Genes: anmK (CRD36_14590, A0A2G4YNK8), anmK (CRD36_10325, A0A2G4YQS7)
  1,6-anhydro-N-acetyl-beta-muramate + ATP + H2O = N-acetyl-D-muramate 6-phosphate + ADP + H(+) [RHEA:24952]
